Organism: Chara braunii
Source: MapMan bin assignment (PLAZA 5.0)

Genes assigned to this bin (1):
- CBR_g20422

MapMan bin: Photosynthesis > photophosphorylation > linear electron flow > ferredoxin-NADP reductase (FNR) activity > FNR-regulatory protein (LIR1)
Identifier: 1.1.5.2.3
Parent bin: Photosynthesis > photophosphorylation > linear electron flow > ferredoxin-NADP reductase (FNR) activity
